# Redox homeostasis > ascorbate-based redox regulation > dehydroascorbate reductase (DHAR)

Organism: Arabidopsis thaliana
Source: MapMan bin assignment (PLAZA 5.0)

Genes assigned to this bin (4):
AT1G19550 DHAR1 DHAR2 DHAR3

Identifier: 10.5.3
Parent bin: Redox homeostasis > ascorbate-based redox regulation
